Methionine biosynthesis in Candidatus Melainabacteria bacterium MEL.A1

Genome GCA_001765415.1 (Other_Bacteria); 2 of 10 orthologous groups present.

- ThrA, Homoserine dehydrogenase (COG0460; EC 1.1.1.3): BHV42_05110 (AOR38619.1, 422 aa)
  (1) L-homoserine + NAD(+) = L-aspartate 4-semialdehyde + NADH + H(+). (2) L-homoserine + NADP(+) = L-aspartate 4-semialdehyde + NADPH + H(+)
- MetK, S-adenosylmethionine synthetase (COG0192; EC 2.5.1.6): BHV42_00480 (AOR37759.1, 425 aa)
  L-methionine + ATP + H2O = S-adenosyl-L-methionine + phosphate + diphosphate
Not found in this genome: MetA (COG1897), MetC (COG0626), MET2 (COG2021), MET17 (COG2873), MetE (COG0620), MetH1 (COG0646), MetH2 (COG1410), MetK2 (COG1812)
